Manes.05G052000 targets
Manihot esculenta, PlantRegMap

Method: promoter scan with the factor's binding motif, no further support

Genes with the motif in their promoter (834):
Manes.03G117000, Manes.09G165900, Manes.11G010900, Manes.17G120900, Manes.12G009600, Manes.03G111000, Manes.01G015400, Manes.12G019700, Manes.03G127100, Manes.07G097200, Manes.08G124200, Manes.03G146700, Manes.12G158500, Manes.12G140800, Manes.09G128200, Manes.02G184100, Manes.11G108400, Manes.10G101600, Manes.01G198900, Manes.11G162000, Manes.04G025100, Manes.18G043300, Manes.09G130800, Manes.07G041900, Manes.16G081800,
Manes.01G202300, Manes.01G005900, Manes.12G059400, Manes.06G084200, Manes.09G047600, Manes.01G227300, Manes.08G038100, Manes.06G125700, Manes.17G092600, Manes.07G032100, Manes.18G058500, Manes.17G114400, Manes.12G003400, Manes.12G138800, Manes.08G047000, Manes.16G062400, Manes.09G179400, Manes.14G102300, Manes.S095500, Manes.14G090200, Manes.13G090900, Manes.18G086000, Manes.10G115300, Manes.05G190000, Manes.07G034000,
Manes.13G009800, Manes.09G083500, Manes.18G098000, Manes.13G130800, Manes.06G157100, Manes.17G010700, Manes.07G094800, Manes.11G071400, Manes.04G041800, Manes.05G082400, Manes.02G171900, Manes.03G113100, Manes.08G076100, Manes.02G008100, Manes.05G128800, Manes.09G045100, Manes.01G116800, Manes.15G034700, Manes.18G060500, Manes.01G177100, Manes.09G059700, Manes.06G109000, Manes.01G089600, Manes.18G002000, Manes.08G051300,
Manes.04G025000, Manes.05G081000, Manes.S070600, Manes.12G043000, Manes.02G109400, Manes.04G074800, Manes.06G011100, Manes.05G017000, Manes.05G125300, Manes.13G078100, Manes.06G071100, Manes.15G101100, Manes.17G007700, Manes.13G066000, Manes.12G134300, Manes.11G008100, Manes.15G004300, Manes.12G133200, Manes.07G081700, Manes.09G100500, Manes.11G164500, Manes.04G094000, Manes.01G251600, Manes.03G113500, Manes.06G041100,
Manes.04G123500, Manes.09G079300, Manes.01G158500, Manes.12G064200, Manes.14G139900, Manes.13G044600, Manes.02G091000, Manes.04G161500, Manes.08G028400, Manes.13G148100, Manes.16G089100, Manes.01G208900, Manes.01G157900, Manes.11G016900, Manes.04G004900, Manes.08G041500, Manes.02G187200, Manes.04G129000, Manes.02G011000, Manes.16G003500, Manes.03G187300, Manes.16G069300, Manes.02G072800, Manes.03G178600, Manes.15G166500,
Manes.01G029800, Manes.05G159400, Manes.18G002300, Manes.12G082500, Manes.03G064400, Manes.11G109400, Manes.04G126800, Manes.11G143400, Manes.03G068200, Manes.09G021900, Manes.09G037700, Manes.12G012600, Manes.08G035600, Manes.11G085900, Manes.04G059200, Manes.02G193700, Manes.05G169900, Manes.01G036700, Manes.16G118200, Manes.16G100700, Manes.02G155900, Manes.15G101500, Manes.02G022900, Manes.02G121100, Manes.15G038000,
Manes.12G156100, Manes.02G171800, Manes.06G104100, Manes.10G017600, Manes.01G079900, Manes.06G020200, Manes.18G118900, Manes.01G196900, Manes.07G074600, Manes.14G167800, Manes.02G192300, Manes.08G146300, Manes.01G037600, Manes.02G110400, Manes.05G113400, Manes.S089300, Manes.10G032000, Manes.01G177900, Manes.08G160600, Manes.15G058700, Manes.13G038500, Manes.08G109300, Manes.01G178200, Manes.03G170300, Manes.14G105500,
Manes.01G136600, Manes.03G127400, Manes.14G147500, Manes.11G031900, Manes.13G083300, Manes.18G062600, Manes.16G050900, Manes.05G070900, Manes.13G016400, Manes.06G138100, Manes.13G078300, Manes.04G125700, Manes.03G198700, Manes.06G169500, Manes.06G002600, Manes.10G048400, Manes.07G139600, Manes.02G007400, Manes.15G167000, Manes.15G054500, Manes.03G136600, Manes.12G017300, Manes.12G023700, Manes.12G149900, Manes.13G068900,
Manes.14G057000, Manes.12G113900, Manes.02G072900, Manes.03G153000, Manes.16G089000, Manes.12G010900, Manes.04G148100, Manes.11G035500, Manes.02G122400, Manes.13G115700, Manes.S111100, Manes.04G000200, Manes.09G054300, Manes.03G142900, Manes.17G119200, Manes.02G157100, Manes.05G135800, Manes.08G173600, Manes.02G193600, Manes.01G070900, Manes.09G021500, Manes.09G176200, Manes.06G039800, Manes.01G192700, Manes.12G034400,
Manes.16G084600, Manes.17G035100, Manes.11G130200, Manes.03G086000, Manes.03G023500, Manes.02G067200, Manes.14G012000, Manes.14G080300, Manes.12G108800, Manes.10G014400, Manes.05G164800, Manes.14G117400, Manes.08G123700, Manes.01G246500, Manes.02G163800, Manes.S078700, Manes.03G134200, Manes.16G075800, Manes.09G111200, Manes.01G052500, Manes.18G004500, Manes.12G111200, Manes.01G215400, Manes.17G096100, Manes.07G014300,
Manes.03G014600, Manes.06G011900, Manes.05G178200, Manes.08G154800, Manes.13G038100, Manes.15G045800, Manes.01G261400, Manes.01G249400, Manes.16G006400, Manes.03G193800, Manes.03G073100, Manes.07G021400, Manes.15G158900, Manes.09G072500, Manes.12G073500, Manes.06G139400, Manes.06G011200, Manes.06G059900, Manes.01G045800, Manes.08G022500, Manes.06G071200, Manes.05G205600, Manes.04G106200, Manes.14G159000, Manes.07G012400,
Manes.03G055300, Manes.09G003900, Manes.02G117200, Manes.03G127200, Manes.08G059500, Manes.03G178700, Manes.15G006400, Manes.02G171500, Manes.S045700, Manes.05G171700, Manes.11G127900, Manes.11G140200, Manes.10G153800, Manes.07G035700, Manes.18G015500, Manes.07G104400, Manes.04G027800, Manes.16G036800, Manes.01G273200, Manes.15G189200, Manes.06G165200, Manes.13G143500, Manes.06G175700, Manes.09G151100, Manes.01G250600,
Manes.05G098300, Manes.11G127500, Manes.09G037500, Manes.18G083600, Manes.01G164300, Manes.13G129200, Manes.07G119600, Manes.08G060900, Manes.13G123600, Manes.02G007300, Manes.11G165600, Manes.11G078300, Manes.02G001900, Manes.10G115700, Manes.12G022600, Manes.15G099900, Manes.10G095300, Manes.16G046400, Manes.15G191300, Manes.13G037500, Manes.01G157300, Manes.09G029300, Manes.11G028600, Manes.10G007500, Manes.16G043800,
Manes.02G091100, Manes.01G129000, Manes.12G118400, Manes.07G073300, Manes.16G096200, Manes.12G126600, Manes.03G028200, Manes.04G094400, Manes.01G164200, Manes.01G084700, Manes.13G015200, Manes.07G095100, Manes.02G220300, Manes.06G012200, Manes.12G072300, Manes.07G010600, Manes.02G004800, Manes.09G182200, Manes.13G116400, Manes.09G181100, Manes.06G073600, Manes.08G157200, Manes.05G204900, Manes.01G240200, Manes.S104300,
Manes.09G135200, Manes.01G228800, Manes.08G068100, Manes.05G198400, Manes.07G107800, Manes.S029300, Manes.17G055100, Manes.13G130700, Manes.10G076000, Manes.01G094500, Manes.01G236000, Manes.01G136500, Manes.16G122700, Manes.15G177600, Manes.18G006400, Manes.01G008800, Manes.01G210800, Manes.01G161500, Manes.11G054200, Manes.09G135500, Manes.14G088900, Manes.16G032400, Manes.12G124200, Manes.01G163300, Manes.01G230100,
Manes.04G116100, Manes.15G001900, Manes.03G205200, Manes.01G231600, Manes.09G061400, Manes.17G014000, Manes.03G023200, Manes.05G090000, Manes.01G033400, Manes.09G108700, Manes.01G258100, Manes.05G148800, Manes.13G065800, Manes.06G148400, Manes.16G040000, Manes.06G089600, Manes.17G004200, Manes.08G136100, Manes.03G054600, Manes.16G109800, Manes.08G049100, Manes.15G095400, Manes.13G026200, Manes.06G056100, Manes.03G107700,
Manes.02G183100, Manes.01G148000, Manes.11G019800, Manes.08G101300, Manes.16G001800, Manes.01G249500, Manes.01G066800, Manes.04G065000, Manes.09G105000, Manes.06G046100, Manes.11G086000, Manes.01G267900, Manes.14G155300, Manes.08G013300, Manes.01G141500, Manes.01G019300, Manes.16G081700, Manes.07G112900, Manes.02G216200, Manes.16G081000, Manes.15G104900, Manes.13G135500, Manes.08G160800, Manes.05G117600, Manes.05G058900,
Manes.06G091900, Manes.S017600, Manes.15G165900, Manes.11G127000, Manes.02G071700, Manes.17G046400, Manes.13G024800, Manes.14G038400, Manes.09G038600, Manes.13G120800, Manes.12G061500, Manes.06G016900, Manes.08G089500, Manes.03G003200, Manes.03G183100, Manes.02G030400, Manes.04G094600, Manes.16G090900, Manes.17G096800, Manes.06G076800, Manes.09G096500, Manes.05G173100, Manes.05G065800, Manes.16G118300, Manes.07G134800,
Manes.15G070300, Manes.18G071900, Manes.13G049900, Manes.01G122400, Manes.17G116400, Manes.11G074000, Manes.05G130000, Manes.10G131800, Manes.08G082600, Manes.06G110900, Manes.04G023500, Manes.07G099600, Manes.17G022500, Manes.02G004200, Manes.12G149700, Manes.15G001000, Manes.15G136500, Manes.01G181300, Manes.09G066300, Manes.13G142400, Manes.01G243600, Manes.05G115300, Manes.03G071900, Manes.01G194300, Manes.01G192100,
Manes.08G108400, Manes.01G103500, Manes.10G104400, Manes.04G121400, Manes.14G059500, Manes.08G015400, Manes.09G040000, Manes.03G027000, Manes.04G164000, Manes.02G056300, Manes.03G028400, Manes.02G213000, Manes.14G107200, Manes.12G033800, Manes.01G178100, Manes.02G085400, Manes.01G210700, Manes.11G053800, Manes.04G142500, Manes.01G188500, Manes.05G053900, Manes.07G132400, Manes.03G035900, Manes.18G086700, Manes.09G054700,
Manes.05G087700, Manes.01G032100, Manes.09G055100, Manes.14G121400, Manes.09G023700, Manes.01G109100, Manes.16G094100, Manes.02G039100, Manes.S019600, Manes.17G012100, Manes.09G112500, Manes.14G032100, Manes.10G026200, Manes.06G072300, Manes.07G042000, Manes.03G036000, Manes.07G018600, Manes.12G059200, Manes.11G031300, Manes.07G112200, Manes.17G038600, Manes.13G024900, Manes.03G059600, Manes.07G107900, Manes.17G105100,
Manes.16G074600, Manes.13G123000, Manes.02G090400, Manes.08G034200, Manes.16G074800, Manes.02G089400, Manes.05G205400, Manes.17G096500, Manes.03G014500, Manes.14G114400, Manes.18G073800, Manes.14G145100, Manes.S046000, Manes.14G073200, Manes.12G024300, Manes.08G135300, Manes.03G075500, Manes.15G175000, Manes.04G097900, Manes.08G059200, Manes.11G012500, Manes.03G114700, Manes.05G006600, Manes.16G003200, Manes.05G057500,
Manes.15G066300, Manes.14G173200, Manes.06G041700, Manes.09G000400, Manes.01G170800, Manes.01G189400, Manes.17G035500, Manes.01G148100, Manes.17G048500, Manes.05G011300, Manes.11G073100, Manes.03G134100, Manes.17G028600, Manes.05G013200, Manes.11G160800, Manes.18G064900, Manes.16G085300, Manes.02G049600, Manes.05G183200, Manes.08G092700, Manes.10G098300, Manes.13G070800, Manes.04G156200, Manes.07G113000, Manes.15G103000,
Manes.02G099900, Manes.02G219500, Manes.07G069100, Manes.09G164900, Manes.03G073300, Manes.01G031300, Manes.13G121300, Manes.18G065700, Manes.06G026800, Manes.05G184000, Manes.16G070700, Manes.08G004800, Manes.04G148400, Manes.01G041300, Manes.10G116800, Manes.09G092400, Manes.08G079100, Manes.07G041300, Manes.04G031400, Manes.05G066400, Manes.12G067700, Manes.08G135400, Manes.14G166600, Manes.05G014300, Manes.04G043600,
Manes.02G084300, Manes.07G027700, Manes.15G157300, Manes.13G121000, Manes.06G070600, Manes.05G059500, Manes.08G132200, Manes.01G156400, Manes.05G199900, Manes.17G061000, Manes.S071700, Manes.09G039000, Manes.15G085900, Manes.02G147800, Manes.05G001100, Manes.06G112100, Manes.03G200800, Manes.03G057000, Manes.15G041100, Manes.17G043600, Manes.03G130900, Manes.16G105100, Manes.01G270800, Manes.10G067200, Manes.07G087800,
Manes.18G042600, Manes.12G012000, Manes.13G061800, Manes.12G111700, Manes.11G015400, Manes.11G017500, Manes.02G038100, Manes.11G004500, Manes.02G141500, Manes.05G178300, Manes.03G131900, Manes.08G064700, Manes.05G110900, Manes.08G156500, Manes.09G111800, Manes.07G046600, Manes.17G053600, Manes.05G010900, Manes.01G048000, Manes.17G010900, Manes.17G087400, Manes.03G039700, Manes.02G193800, Manes.14G130100, Manes.11G139900,
Manes.06G168400, Manes.16G063000, Manes.05G108200, Manes.14G039800, Manes.03G149300, Manes.15G034300, Manes.15G011100, Manes.03G002000, Manes.13G072600, Manes.05G063900, Manes.13G032300, Manes.18G023200, Manes.10G082700, Manes.06G079900, Manes.01G092000, Manes.02G069000, Manes.01G148900, Manes.01G031600, Manes.04G030700, Manes.08G098500, Manes.13G078700, Manes.11G130000, Manes.04G104200, Manes.14G113800, Manes.13G113400,
Manes.01G262400, Manes.04G010100, Manes.13G151100, Manes.08G137100, Manes.02G156200, Manes.03G129800, Manes.09G076500, Manes.04G068100, Manes.06G137000, Manes.03G125000, Manes.14G053000, Manes.08G028900, Manes.08G023800, Manes.13G007200, Manes.15G112400, Manes.15G097900, Manes.18G104700, Manes.03G062600, Manes.03G117400, Manes.16G057500, Manes.12G037100, Manes.01G089700, Manes.04G084900, Manes.10G101500, Manes.08G109700,
Manes.04G125300, Manes.04G009900, Manes.11G149800, Manes.01G101500, Manes.11G053600, Manes.15G062600, Manes.05G165400, Manes.10G082900, Manes.16G044900, Manes.11G123200, Manes.08G160000, Manes.10G040100, Manes.14G080900, Manes.09G188800, Manes.15G099700, Manes.05G067200, Manes.02G004000, Manes.04G075200, Manes.01G167500, Manes.09G059400, Manes.13G010300, Manes.08G098600, Manes.08G073400, Manes.S094200, Manes.01G051400,
Manes.18G094200, Manes.12G113800, Manes.14G059200, Manes.17G113300, Manes.S092400, Manes.15G133400, Manes.01G083100, Manes.13G009900, Manes.S108200, Manes.17G063000, Manes.03G054300, Manes.S074400, Manes.01G237400, Manes.03G049600, Manes.14G102700, Manes.16G034400, Manes.03G055000, Manes.05G072200, Manes.18G049200, Manes.01G152100, Manes.S099200, Manes.07G011800, Manes.03G142100, Manes.02G091800, Manes.06G036300,
Manes.14G127900, Manes.09G080500, Manes.18G114000, Manes.02G163300, Manes.14G035100, Manes.13G057800, Manes.14G133700, Manes.11G070200, Manes.03G048800, Manes.16G134700, Manes.03G049500, Manes.15G100200, Manes.06G059100, Manes.02G067100, Manes.17G053300, Manes.14G099900, Manes.03G060100, Manes.09G117500, Manes.16G001700, Manes.15G007200, Manes.16G023900, Manes.06G039700, Manes.13G110300, Manes.05G017500, Manes.12G148400,
Manes.09G123600, Manes.03G204200, Manes.02G028100, Manes.13G020400, Manes.03G092800, Manes.14G061800, Manes.16G055300, Manes.17G026300, Manes.15G045400, Manes.14G153300, Manes.05G175200, Manes.01G210100, Manes.07G018700, Manes.01G028800, Manes.05G033500, Manes.01G055300, Manes.10G010900, Manes.01G150300, Manes.01G018800, Manes.13G002300, Manes.05G130300, Manes.04G078500, Manes.06G129400, Manes.05G127900, Manes.18G129000,
Manes.15G043900, Manes.13G029600, Manes.01G182800, Manes.17G026600, Manes.07G025900, Manes.14G043700, Manes.04G055400, Manes.07G051500, Manes.15G069000, Manes.11G057800, Manes.08G056800, Manes.15G172900, Manes.01G219800, Manes.16G094400, Manes.13G089000, Manes.15G100300, Manes.15G042400, Manes.16G081400, Manes.06G050900, Manes.15G028600, Manes.16G097400, Manes.10G101400, Manes.S053200, Manes.04G012100, Manes.10G116900,
Manes.04G001800, Manes.04G045800, Manes.15G182900, Manes.06G048700, Manes.17G026700, Manes.18G095600, Manes.01G183500, Manes.04G006000, Manes.08G082400
